Regulon: Peinf101Scf00358g02010 targets (part 8 of 8)
Species: Petunia inflata
Database: PlantRegMap
Method: promoter scan with the factor's binding motif, no further support

Genes with the motif in their promoter, continued:
Peinf101Scf03039g00004, Peinf101Scf03039g00016, Peinf101Scf03039g01017, Peinf101Scf03039g01018, Peinf101Scf03039g01026, Peinf101Scf03039g02030, Peinf101Scf03039g02032, Peinf101Scf03039g05017, Peinf101Scf03039g05049, Peinf101Scf03039t05005, Peinf101Scf03039t05007, Peinf101Scf03041g00005, Peinf101Scf03045g00021, Peinf101Scf03048g00004, Peinf101Scf03050g00011, Peinf101Scf03050g00014, Peinf101Scf03051g00013, Peinf101Scf03051g01016, Peinf101Scf03051g01021, Peinf101Scf03051g01026, Peinf101Scf03053g00009, Peinf101Scf03053g00010, Peinf101Scf03053g00011, Peinf101Scf03058g00017, Peinf101Scf03059g00007,
Peinf101Scf03062g00003, Peinf101Scf03062g01011, Peinf101Scf03063g00003, Peinf101Scf03068g00010, Peinf101Scf03069g02006, Peinf101Scf03071g00014, Peinf101Scf03071g00015, Peinf101Scf03074g00038, Peinf101Scf03074g00059, Peinf101Scf03074g00060, Peinf101Scf03074g00068, Peinf101Scf03078g00021, Peinf101Scf03084g00005, Peinf101Scf03086g00010, Peinf101Scf03088g00002, Peinf101Scf03088g00005, Peinf101Scf03089g00009, Peinf101Scf03091g00001, Peinf101Scf03097g00014, Peinf101Scf03097g00035, Peinf101Scf03112g00028, Peinf101Scf03112g00032, Peinf101Scf03113g00007, Peinf101Scf03117g00008, Peinf101Scf03119g00017,
Peinf101Scf03120g00001, Peinf101Scf03120g00003, Peinf101Scf03120g00014, Peinf101Scf03120g01001, Peinf101Scf03120g01003, Peinf101Scf03120g01004, Peinf101Scf03123g00011, Peinf101Scf03124g00004, Peinf101Scf03137g00003, Peinf101Scf03137g00035, Peinf101Scf03137g00036, Peinf101Scf03137g00044, Peinf101Scf03137g00047, Peinf101Scf03137g00050, Peinf101Scf03145g00007, Peinf101Scf03145g01009, Peinf101Scf03167g00008, Peinf101Scf03171g00003, Peinf101Scf03171g00025, Peinf101Scf03171g01010, Peinf101Scf03171g02023, Peinf101Scf03171g02025, Peinf101Scf03171g02027, Peinf101Scf03171g02030, Peinf101Scf03171g03018,
Peinf101Scf03171g04012, Peinf101Scf03171g04013, Peinf101Scf03171g04026, Peinf101Scf03171g04048, Peinf101Scf03176g00011, Peinf101Scf03177g00016, Peinf101Scf03182g00019, Peinf101Scf03182g00021, Peinf101Scf03185g00002, Peinf101Scf03185g00003, Peinf101Scf03185t00001, Peinf101Scf03187g02002, Peinf101Scf03187g02004, Peinf101Scf03187g02028, Peinf101Scf03187g02029, Peinf101Scf03187g02034, Peinf101Scf03192g00001, Peinf101Scf03193g00001, Peinf101Scf03193g00012, Peinf101Scf03205g00010, Peinf101Scf03210g00006, Peinf101Scf03213g00015, Peinf101Scf03214g00001, Peinf101Scf03214g00009, Peinf101Scf03221g00008,
Peinf101Scf03221g00018, Peinf101Scf03221g00019, Peinf101Scf03230g00020, Peinf101Scf03236g00009, Peinf101Scf03242g00010, Peinf101Scf03242g01020, Peinf101Scf03251g00001, Peinf101Scf03252g00019, Peinf101Scf03252g00022, Peinf101Scf03256g00006, Peinf101Scf03272g00004, Peinf101Scf03272g00016, Peinf101Scf03275g01032, Peinf101Scf03276g00006, Peinf101Scf03278g00023, Peinf101Scf03281g00004, Peinf101Scf03284g00003, Peinf101Scf03284g00020, Peinf101Scf03284g00028, Peinf101Scf03299g00006, Peinf101Scf03299g00008, Peinf101Scf03301g00019, Peinf101Scf03301g00020, Peinf101Scf03303g00008, Peinf101Scf03303g00009,
Peinf101Scf03307g00025, Peinf101Scf03307g00032, Peinf101Scf03307g00039, Peinf101Scf03307g00040, Peinf101Scf03311g00011, Peinf101Scf03311g00014, Peinf101Scf03311g00018, Peinf101Scf03311g00022, Peinf101Scf03315g00013, Peinf101Scf03315g01010, Peinf101Scf03322g00003, Peinf101Scf03336g00010, Peinf101Scf03336t00003, Peinf101Scf03338g00008, Peinf101Scf03338g00022, Peinf101Scf03344g00007, Peinf101Scf03351g00005, Peinf101Scf03351g00006, Peinf101Scf03351g00021, Peinf101Scf03351g00023, Peinf101Scf03352g00015, Peinf101Scf03354g00004, Peinf101Scf03364g00005, Peinf101Scf03371g00002, Peinf101Scf03371g00021,
Peinf101Scf03371g00023, Peinf101Scf03382g00046, Peinf101Scf03382g00056, Peinf101Scf03386g00005, Peinf101Scf03386g00008, Peinf101Scf03409g00019, Peinf101Scf03409g00023, Peinf101Scf03412g00015, Peinf101Scf03414g00012, Peinf101Scf03422g00005, Peinf101Scf03422g00026, Peinf101Scf03422g00027, Peinf101Scf03423g00011, Peinf101Scf03425g00013, Peinf101Scf03428g00003, Peinf101Scf03430g00012, Peinf101Scf03436g00009, Peinf101Scf03438g00009, Peinf101Scf03438g00016, Peinf101Scf03438g00033, Peinf101Scf03438g00042, Peinf101Scf03443g01010, Peinf101Scf03443g01029, Peinf101Scf03443g01037, Peinf101Scf03448g00002,
Peinf101Scf03448g00003, Peinf101Scf03452g00017, Peinf101Scf03455g00014, Peinf101Scf03456g00011, Peinf101Scf03456g00016, Peinf101Scf03459g00002, Peinf101Scf03459g00003, Peinf101Scf03459g00004, Peinf101Scf03459g00018, Peinf101Scf03469g00017, Peinf101Scf03470g00004, Peinf101Scf03482g00010, Peinf101Scf03510g01020, Peinf101Scf03511g00012, Peinf101Scf03511g01006, Peinf101Scf03511g01035, Peinf101Scf03511g01037, Peinf101Scf03519g00018, Peinf101Scf03519g00020, Peinf101Scf03522g00013, Peinf101Scf03525g00016, Peinf101Scf03525g01026, Peinf101Scf03525g01028, Peinf101Scf03526g00023, Peinf101Scf03526g00027,
Peinf101Scf03526g00034, Peinf101Scf03526g01024, Peinf101Scf03526g01030, Peinf101Scf03526g01038, Peinf101Scf03526g02031, Peinf101Scf03526g03022, Peinf101Scf03526g03027, Peinf101Scf03526g04006, Peinf101Scf03526g04020, Peinf101Scf03526g04028, Peinf101Scf03526g04029, Peinf101Scf03526g04035, Peinf101Scf03526g04037, Peinf101Scf03526g04040, Peinf101Scf03526t01001, Peinf101Scf03530g00007, Peinf101Scf03531g00023, Peinf101Scf03531g00027, Peinf101Scf03531g00032, Peinf101Scf03531g00034, Peinf101Scf03535g00015, Peinf101Scf03535g00016, Peinf101Scf03538g00014, Peinf101Scf03538g01021, Peinf101Scf03539t00001,
Peinf101Scf03542g00005, Peinf101Scf03546g00007, Peinf101Scf03546g00021, Peinf101Scf03546g00023, Peinf101Scf03555g00018, Peinf101Scf03555g00020, Peinf101Scf03555g01024, Peinf101Scf03555g01026, Peinf101Scf03555g01027, Peinf101Scf03556g00033, Peinf101Scf03556g00038, Peinf101Scf03558g00019, Peinf101Scf03559g00016, Peinf101Scf03559g00017, Peinf101Scf03565g00018, Peinf101Scf03566g00006, Peinf101Scf03570g00006, Peinf101Scf03573g00017, Peinf101Scf03576g00007, Peinf101Scf03588g00019, Peinf101Scf03588g00027, Peinf101Scf03588g00030, Peinf101Scf03593g00010, Peinf101Scf03593g00011, Peinf101Scf03593g00012,
Peinf101Scf03596g00015, Peinf101Scf03596g00017, Peinf101Scf03596g00021, Peinf101Scf03600g00001, Peinf101Scf03604g00015, Peinf101Scf03604g00024, Peinf101Scf03608g00001, Peinf101Scf03611g00009, Peinf101Scf03615g00003, Peinf101Scf03615g00007, Peinf101Scf03615g00019, Peinf101Scf03618g00005, Peinf101Scf03629g00008, Peinf101Scf03629g00010, Peinf101Scf03634g00006, Peinf101Scf03634g00007, Peinf101Scf03636g00010, Peinf101Scf03643g00028, Peinf101Scf03649g00001, Peinf101Scf03656g00025, Peinf101Scf03656g00026, Peinf101Scf03656g00027, Peinf101Scf03656g00028, Peinf101Scf03661g00007, Peinf101Scf03661g00022,
Peinf101Scf03661g00027, Peinf101Scf03661g00030, Peinf101Scf03671g00012, Peinf101Scf03674g00009, Peinf101Scf03679g00016, Peinf101Scf03679g00024, Peinf101Scf03679g01004, Peinf101Scf03679g02024, Peinf101Scf03679g03004, Peinf101Scf03679g03019, Peinf101Scf03679g03021, Peinf101Scf03679g03029, Peinf101Scf03679g03034, Peinf101Scf03679g04013, Peinf101Scf03679g04035, Peinf101Scf03679g04052, Peinf101Scf03679g05041, Peinf101Scf03679g05052, Peinf101Scf03679t01001, Peinf101Scf03679t03001, Peinf101Scf03682g00001, Peinf101Scf03683g01015, Peinf101Scf03684g00017, Peinf101Scf03690g00011, Peinf101Scf03690g00015,
Peinf101Scf03699g00009, Peinf101Scf03700g00020, Peinf101Scf03700g00032, Peinf101Scf03700g00035, Peinf101Scf03701g00008, Peinf101Scf03701g00020, Peinf101Scf03701g00023, Peinf101Scf03714g00019, Peinf101Scf03740t00003, Peinf101Scf03740t00008, Peinf101Scf03744g00035, Peinf101Scf03744t00002, Peinf101Scf03747g00010, Peinf101Scf03747g00012, Peinf101Scf03752g00025, Peinf101Scf03754g00004, Peinf101Scf03754g01005, Peinf101Scf03754g01006, Peinf101Scf03754g01020, Peinf101Scf03754g01025, Peinf101Scf03754g01026, Peinf101Scf03754g01029, Peinf101Scf03754g01030, Peinf101Scf03768g00012, Peinf101Scf03768g00015,
Peinf101Scf03775g00004, Peinf101Scf03781g00002, Peinf101Scf03786g00011, Peinf101Scf03794g00019, Peinf101Scf03794g00020, Peinf101Scf03794g00021, Peinf101Scf03806g00006, Peinf101Scf03806g00033, Peinf101Scf03806g00041, Peinf101Scf03807g00010, Peinf101Scf03811g00014, Peinf101Scf03812g00004, Peinf101Scf03815g00017, Peinf101Scf03815g00042, Peinf101Scf03815g00044, Peinf101Scf03816g00031, Peinf101Scf03816g00033, Peinf101Scf03816g00040, Peinf101Scf03823g00004, Peinf101Scf03842g00002, Peinf101Scf03844g00005, Peinf101Scf03845g00014, Peinf101Scf03850g00015, Peinf101Scf03850g00016, Peinf101Scf03850g00018,
Peinf101Scf03855g00034, Peinf101Scf03855g00041, Peinf101Scf03855g00042, Peinf101Scf03861g00011, Peinf101Scf03876g00002, Peinf101Scf03882g00003, Peinf101Scf03887g00004, Peinf101Scf03887g00006, Peinf101Scf03891g00010, Peinf101Scf03896g00005, Peinf101Scf03898g00001, Peinf101Scf03908g00006, Peinf101Scf03915g00022, Peinf101Scf03915g00025, Peinf101Scf03917g00010, Peinf101Scf03920g00004, Peinf101Scf03921g00015, Peinf101Scf03933g00006, Peinf101Scf03933g00015, Peinf101Scf03935g00005, Peinf101Scf03942g00008, Peinf101Scf03945g00002, Peinf101Scf03945g00010, Peinf101Scf03950g00003, Peinf101Scf03953g00005,
Peinf101Scf03954g00001, Peinf101Scf03954g00015, Peinf101Scf03954g00023, Peinf101Scf03964g00003, Peinf101Scf03964g00012, Peinf101Scf03978g00009, Peinf101Scf03979g00003, Peinf101Scf03979g00011, Peinf101Scf03993g00022, Peinf101Scf03993g01023, Peinf101Scf03994g01007, Peinf101Scf03994g02012, Peinf101Scf03994g02013, Peinf101Scf03994g03026, Peinf101Scf03995g00016, Peinf101Scf04001g00001, Peinf101Scf04006g00013, Peinf101Scf04008g00018, Peinf101Scf04017g00016, Peinf101Scf04017g00035, Peinf101Scf04017g00039, Peinf101Scf04017g01010, Peinf101Scf04017g01077, Peinf101Scf04025g00030, Peinf101Scf04025g00034,
Peinf101Scf04030g00005, Peinf101Scf04030g00015, Peinf101Scf04030g00016, Peinf101Scf04030g00017, Peinf101Scf04042g00012, Peinf101Scf04055g00006, Peinf101Scf04055g00017, Peinf101Scf04056g00016, Peinf101Scf04072g01004, Peinf101Scf04080g00003, Peinf101Scf04083g00009, Peinf101Scf04087g00004, Peinf101Scf04102g00006, Peinf101Scf04103g00003, Peinf101Scf04103g00005, Peinf101Scf04103g00035, Peinf101Scf04103g00040, Peinf101Scf04103g00050, Peinf101Scf04103g00057, Peinf101Scf04103g00065, Peinf101Scf04103g00071, Peinf101Scf04103g00072, Peinf101Scf04103g00077, Peinf101Scf04103g00080, Peinf101Scf04110g00013,
Peinf101Scf04117g00020, Peinf101Scf04140g00004, Peinf101Scf04142g00005, Peinf101Scf04155g01010, Peinf101Scf04155g01016, Peinf101Scf04163g00012, Peinf101Scf04166g00017, Peinf101Scf04174g00010, Peinf101Scf04174g00012, Peinf101Scf04176g00009, Peinf101Scf04186g00003, Peinf101Scf04190g00005, Peinf101Scf04192g00003, Peinf101Scf04194g00006, Peinf101Scf04194g00019, Peinf101Scf04208g00014, Peinf101Scf04208g01005, Peinf101Scf04218g00001, Peinf101Scf04218g01028, Peinf101Scf04218g02002, Peinf101Scf04218g02028, Peinf101Scf04220g01001, Peinf101Scf04222g00008, Peinf101Scf04224g00012, Peinf101Scf04235g00003,
Peinf101Scf04235g00025, Peinf101Scf04235g00029, Peinf101Scf04235g00036, Peinf101Scf04256g00006, Peinf101Scf04259g00013, Peinf101Scf04259g00018, Peinf101Scf04268g00012, Peinf101Scf04269g00003, Peinf101Scf04269g00024, Peinf101Scf04269g00026, Peinf101Scf04269g00035, Peinf101Scf04286g00002, Peinf101Scf04311g00026, Peinf101Scf04311g00032, Peinf101Scf04312g00003, Peinf101Scf04312g00017, Peinf101Scf04328g00019, Peinf101Scf04339g00010, Peinf101Scf04343g00005, Peinf101Scf04348g00006, Peinf101Scf04351g00008, Peinf101Scf04351g00016, Peinf101Scf04353g00010, Peinf101Scf04354g00011, Peinf101Scf04355g00014,
Peinf101Scf04358g00011, Peinf101Scf04366g00009, Peinf101Scf04366g00010, Peinf101Scf04369g00015, Peinf101Scf04369g00018, Peinf101Scf04371g00007, Peinf101Scf04373g00033, Peinf101Scf04373g00037, Peinf101Scf04380g00004, Peinf101Scf04380g00018, Peinf101Scf04380g00037, Peinf101Scf04380g00047, Peinf101Scf04382g00006, Peinf101Scf04394g00017, Peinf101Scf04399g00025, Peinf101Scf04399g01013, Peinf101Scf04399g01015, Peinf101Scf04403g00024, Peinf101Scf04403g00030, Peinf101Scf04403g02009, Peinf101Scf04403g02012, Peinf101Scf04403g02027, Peinf101Scf04403g02032, Peinf101Scf04403g03036, Peinf101Scf04403g03060,
Peinf101Scf04403g03063, Peinf101Scf04403g03069, Peinf101Scf04403g03073, Peinf101Scf04403g03078, Peinf101Scf04403g03085, Peinf101Scf04403t00001, Peinf101Scf04408g00009, Peinf101Scf04429g00011, Peinf101Scf04431g00005, Peinf101Scf04448g00006, Peinf101Scf04463g00002, Peinf101Scf04465g00001, Peinf101Scf04465g00005, Peinf101Scf04466g01001, Peinf101Scf04466g01007, Peinf101Scf04476g00007, Peinf101Scf04495g00014, Peinf101Scf04495g00033, Peinf101Scf04500g00008, Peinf101Scf04503g00013, Peinf101Scf04508g00003, Peinf101Scf04519g00004, Peinf101Scf04519g00008, Peinf101Scf04519g01021, Peinf101Scf04519g01031,
Peinf101Scf04519g02041, Peinf101Scf04519g02043, Peinf101Scf04519g02063, Peinf101Scf04523g00002, Peinf101Scf04523g00010, Peinf101Scf04526g00013, Peinf101Scf04527g00010, Peinf101Scf04544g00002, Peinf101Scf04544g00008, Peinf101Scf04549g00005, Peinf101Scf04561g00035, Peinf101Scf04561g00047, Peinf101Scf04561g00048, Peinf101Scf04561g00055, Peinf101Scf04562g00024, Peinf101Scf04562g00034, Peinf101Scf04566g00012, Peinf101Scf04579g00001, Peinf101Scf04589g00004, Peinf101Scf04625g00011, Peinf101Scf04640g00025, Peinf101Scf04640g00028, Peinf101Scf04644g00006, Peinf101Scf04653g00001, Peinf101Scf04669g00013,
Peinf101Scf04669g00018, Peinf101Scf04680g00011, Peinf101Scf04680g00012, Peinf101Scf04682g00003, Peinf101Scf04685g00003, Peinf101Scf04686g00020, Peinf101Scf04686t00001, Peinf101Scf04695g00005, Peinf101Scf04724g00001, Peinf101Scf04726g00009, Peinf101Scf04727g00011, Peinf101Scf04728g00001, Peinf101Scf04736g00002, Peinf101Scf04736g00003, Peinf101Scf04736g00006, Peinf101Scf04736g00017, Peinf101Scf04736g01012, Peinf101Scf04736g01033, Peinf101Scf04736g01035, Peinf101Scf04738g00004, Peinf101Scf04744g00014, Peinf101Scf04749g00003, Peinf101Scf04797g00004, Peinf101Scf04797g00022, Peinf101Scf04822g00018,
Peinf101Scf04825g00005, Peinf101Scf04836g00008, Peinf101Scf04840g00001, Peinf101Scf04858g00011, Peinf101Scf04861g00004, Peinf101Scf04863g00012, Peinf101Scf04863g00013, Peinf101Scf04863g00015, Peinf101Scf04863g00016, Peinf101Scf04888g00010, Peinf101Scf04888g00012, Peinf101Scf04890g00004, Peinf101Scf04890g00016, Peinf101Scf04893g00002, Peinf101Scf04898g00008, Peinf101Scf04901g00012, Peinf101Scf04901g00017, Peinf101Scf04907g00002, Peinf101Scf04907g00005, Peinf101Scf04909g00002, Peinf101Scf04913g00005, Peinf101Scf04918g00007, Peinf101Scf04920g00003, Peinf101Scf04923g00002, Peinf101Scf04926g00027,
Peinf101Scf04949g00005, Peinf101Scf04950g00003, Peinf101Scf04951g00023, Peinf101Scf04968g00006, Peinf101Scf04968g00007, Peinf101Scf04980g00001, Peinf101Scf04997g00003, Peinf101Scf05010g00022, Peinf101Scf05015g00029, Peinf101Scf05020g00047, Peinf101Scf05020g00049, Peinf101Scf05031g00003, Peinf101Scf05033g00001, Peinf101Scf05033g00005, Peinf101Scf05042g00001, Peinf101Scf05044g00007, Peinf101Scf05044t00001, Peinf101Scf05046g00008, Peinf101Scf05046g00009, Peinf101Scf05051g00003, Peinf101Scf05053g00004, Peinf101Scf05058g00015, Peinf101Scf05059g00016, Peinf101Scf05066g00007, Peinf101Scf05088g00008,
Peinf101Scf05095g00009, Peinf101Scf05095g00026, Peinf101Scf05095g01024, Peinf101Scf05095g01025, Peinf101Scf05095g01033, Peinf101Scf05095g01041, Peinf101Scf05095g01046, Peinf101Scf05095g02014, Peinf101Scf05095g02026, Peinf101Scf05095g02047, Peinf101Scf05095g02060, Peinf101Scf05095g02063, Peinf101Scf05095t02002, Peinf101Scf05096g00030, Peinf101Scf05102g00002, Peinf101Scf05103g00015, Peinf101Scf05124g00006, Peinf101Scf05130g00017, Peinf101Scf05147g00009, Peinf101Scf05154g00001, Peinf101Scf05154g00013, Peinf101Scf05157g00019, Peinf101Scf05157g00020, Peinf101Scf05161g00011, Peinf101Scf05168g00047,
Peinf101Scf05168g00057, Peinf101Scf05168g00063, Peinf101Scf05168g00066, Peinf101Scf05168g00075, Peinf101Scf05168g00079, Peinf101Scf05171g00002, Peinf101Scf05179g00004, Peinf101Scf05179g00018, Peinf101Scf05179g00019, Peinf101Scf05179g00027, Peinf101Scf05179g00031, Peinf101Scf05181t00001, Peinf101Scf05184g00012, Peinf101Scf05193g00014, Peinf101Scf05211g00011, Peinf101Scf05217g00005, Peinf101Scf05269g00007, Peinf101Scf05269g00028, Peinf101Scf05269g00029, Peinf101Scf05269g00031, Peinf101Scf05269g00035, Peinf101Scf05269g00037, Peinf101Scf05311g00001, Peinf101Scf05318g00014, Peinf101Scf05324g00003,
Peinf101Scf05325g00004, Peinf101Scf05332g00015, Peinf101Scf05332g00018, Peinf101Scf05332g00026, Peinf101Scf05363g00061, Peinf101Scf05363g00062, Peinf101Scf05363g00070, Peinf101Scf05363g00071, Peinf101Scf05364g00006, Peinf101Scf05374g00003, Peinf101Scf05389g00001, Peinf101Scf05389g00003, Peinf101Scf05408g00012, Peinf101Scf05409g00005, Peinf101Scf05410g00020, Peinf101Scf05410g00023, Peinf101Scf05410g00028, Peinf101Scf05410g01037, Peinf101Scf05410g01046, Peinf101Scf05420g00002, Peinf101Scf05424g00017, Peinf101Scf05424g00019, Peinf101Scf05424g00022, Peinf101Scf05442g00003, Peinf101Scf05489g00013,
Peinf101Scf05495g00004, Peinf101Scf05495g00007, Peinf101Scf05495g00032, Peinf101Scf05495g00036, Peinf101Scf05495g00046, Peinf101Scf05495g00047, Peinf101Scf05568g00010, Peinf101Scf05569g00022, Peinf101Scf05577g00004, Peinf101Scf05577g00049, Peinf101Scf05577g00074, Peinf101Scf05577g00078, Peinf101Scf05587g00004, Peinf101Scf05592g00005, Peinf101Scf05626g00002, Peinf101Scf05638g00009, Peinf101Scf05677g00004, Peinf101Scf05724g00001, Peinf101Scf05729g00008, Peinf101Scf05738g00006, Peinf101Scf05738g00026, Peinf101Scf05738g00029, Peinf101Scf05738g00046, Peinf101Scf05741g00003, Peinf101Scf05756g00004,
Peinf101Scf05756g00012, Peinf101Scf05760g00005, Peinf101Scf05773g00002, Peinf101Scf05773g00008, Peinf101Scf05781g00014, Peinf101Scf05803g00007, Peinf101Scf05827g00003, Peinf101Scf05866g00012, Peinf101Scf05875g00002, Peinf101Scf05880g00001, Peinf101Scf05888g00046, Peinf101Scf05897g00004, Peinf101Scf05932g00022, Peinf101Scf05953g00023, Peinf101Scf05956g00001, Peinf101Scf05961g00009, Peinf101Scf05961t00001, Peinf101Scf05968g00004, Peinf101Scf05968g00007, Peinf101Scf05988g00013, Peinf101Scf05995g00008, Peinf101Scf05995g00009, Peinf101Scf06002g00004, Peinf101Scf06002g00030, Peinf101Scf06002g00044,
Peinf101Scf06018g00002, Peinf101Scf06024g00001, Peinf101Scf06025g00004, Peinf101Scf06047g00001, Peinf101Scf06079g00018, Peinf101Scf06086g00020, Peinf101Scf06099g00003, Peinf101Scf06105g00010, Peinf101Scf06119g00002, Peinf101Scf06132g00004, Peinf101Scf06158g00002, Peinf101Scf06167g00014, Peinf101Scf06199g00016, Peinf101Scf06251g00012, Peinf101Scf06265g00004, Peinf101Scf06303g00005, Peinf101Scf06303g00009, Peinf101Scf06304g00012, Peinf101Scf06306g00013, Peinf101Scf06369g00004, Peinf101Scf06369g00005, Peinf101Scf06431g00007, Peinf101Scf06477g00005, Peinf101Scf06478g00003, Peinf101Scf06501g00008,
Peinf101Scf06506g00040, Peinf101Scf06506g00042, Peinf101Scf06506g00045, Peinf101Scf06510g00018, Peinf101Scf06518g00001, Peinf101Scf06527g00005, Peinf101Scf06527g00024, Peinf101Scf06527g00026, Peinf101Scf06534g00010, Peinf101Scf06540g00007, Peinf101Scf06552g00006, Peinf101Scf06583g00008, Peinf101Scf06583g00015, Peinf101Scf06603g00004, Peinf101Scf06607g00003, Peinf101Scf06607g00018, Peinf101Scf06607g00019, Peinf101Scf06610g00027, Peinf101Scf06610g00035, Peinf101Scf06610g00043, Peinf101Scf06697g00001, Peinf101Scf06704g00008, Peinf101Scf06722g00006, Peinf101Scf06722g00007, Peinf101Scf06723g00012,
Peinf101Scf06725g00003, Peinf101Scf06728g00011, Peinf101Scf06744g00019, Peinf101Scf06747g00016, Peinf101Scf06747g00022, Peinf101Scf06792g00004, Peinf101Scf06809g00001, Peinf101Scf06809g00013, Peinf101Scf06810g00001, Peinf101Scf06814g00015, Peinf101Scf06814g01035, Peinf101Scf06816g00003, Peinf101Scf06861g00006, Peinf101Scf06916g00033, Peinf101Scf06960g00003, Peinf101Scf06960g00009, Peinf101Scf06989g00002, Peinf101Scf06989g00004, Peinf101Scf07003g00003, Peinf101Scf07013g00004, Peinf101Scf07050g00012, Peinf101Scf07115g00020, Peinf101Scf07151g00001, Peinf101Scf07165g00008, Peinf101Scf07165g00009,
Peinf101Scf07173g00023, Peinf101Scf07173g00027, Peinf101Scf07181g00001, Peinf101Scf07184g00015, Peinf101Scf07196g00003, Peinf101Scf07196g00004, Peinf101Scf07196g00015, Peinf101Scf07239g00020, Peinf101Scf07249g00003, Peinf101Scf07265g00016, Peinf101Scf07271g00005, Peinf101Scf07318g00014, Peinf101Scf07324g00008, Peinf101Scf07326g00003, Peinf101Scf07326g00024, Peinf101Scf07337g00001, Peinf101Scf07337g00004, Peinf101Scf07352g00012, Peinf101Scf07353g00027, Peinf101Scf07353g00030, Peinf101Scf07360g00005, Peinf101Scf07361g00023, Peinf101Scf07373g00013, Peinf101Scf07386g00014, Peinf101Scf07426g00005,
Peinf101Scf07448g00015, Peinf101Scf07461g00011, Peinf101Scf07461g00012, Peinf101Scf07560g00002, Peinf101Scf07596g00002, Peinf101Scf07613g00003, Peinf101Scf07698g00007, Peinf101Scf07720g00003, Peinf101Scf07741g00009, Peinf101Scf07754g00005, Peinf101Scf07783g00003, Peinf101Scf07791g00006, Peinf101Scf07836g00012, Peinf101Scf07854g00001, Peinf101Scf07857g00007, Peinf101Scf07941g00004, Peinf101Scf07947g00003, Peinf101Scf08004g00010, Peinf101Scf08097g00001, Peinf101Scf08146g00014, Peinf101Scf08155g00003, Peinf101Scf08155g00008, Peinf101Scf08155g00017, Peinf101Scf08155t00001, Peinf101Scf08176g00014,
Peinf101Scf08176g00016, Peinf101Scf08176g00017, Peinf101Scf08176g00018, Peinf101Scf08310g00004, Peinf101Scf08351g00010, Peinf101Scf08416g00008, Peinf101Scf08452g00012, Peinf101Scf08497g00004, Peinf101Scf08519g00002, Peinf101Scf08519g00004, Peinf101Scf08521g00009, Peinf101Scf08521g00010, Peinf101Scf08553g00003, Peinf101Scf08574g00017, Peinf101Scf08590g00012, Peinf101Scf08590t00002, Peinf101Scf08608g00007, Peinf101Scf08652g00009, Peinf101Scf08652g00013, Peinf101Scf08693g00004, Peinf101Scf08693g00005, Peinf101Scf08693g00031, Peinf101Scf08696g00009, Peinf101Scf08737g00006, Peinf101Scf08797g00004,
Peinf101Scf08813g00003, Peinf101Scf08861g00008, Peinf101Scf08938g00001, Peinf101Scf08978g00002, Peinf101Scf08989g00004, Peinf101Scf09010g00010, Peinf101Scf09052g00005, Peinf101Scf09108g00001, Peinf101Scf09200g00013, Peinf101Scf09208g00009, Peinf101Scf09216g00001, Peinf101Scf09248g00005, Peinf101Scf09265g00007, Peinf101Scf09298g00004, Peinf101Scf09408g00001, Peinf101Scf09434g00002, Peinf101Scf09438g00014, Peinf101Scf09438g00020, Peinf101Scf09494g00003, Peinf101Scf09521g00008, Peinf101Scf09523g00004, Peinf101Scf09544g00004, Peinf101Scf09636g00006, Peinf101Scf09636g00007, Peinf101Scf09667g00009,
Peinf101Scf09751g00001, Peinf101Scf09753g00010, Peinf101Scf09809g00001, Peinf101Scf09809g00002, Peinf101Scf09809g00008, Peinf101Scf09831g00006, Peinf101Scf09845g00008, Peinf101Scf09857g00003, Peinf101Scf09928g00005, Peinf101Scf09944g00004, Peinf101Scf10045g00005, Peinf101Scf10063g00004, Peinf101Scf10127g00004, Peinf101Scf10218g00009, Peinf101Scf10332g00003, Peinf101Scf10337g00005, Peinf101Scf10361g00003, Peinf101Scf10361g00009, Peinf101Scf10366g00004, Peinf101Scf10375g00001, Peinf101Scf10409g00007, Peinf101Scf10525g00001, Peinf101Scf10597g00007, Peinf101Scf10597g00010, Peinf101Scf10655g00006,
Peinf101Scf10655g00008, Peinf101Scf10816g00005, Peinf101Scf10978g00002, Peinf101Scf10985g00008, Peinf101Scf10985g00009, Peinf101Scf10985g00010, Peinf101Scf11038g00005, Peinf101Scf11072g00004, Peinf101Scf11271g00005, Peinf101Scf11271g00007, Peinf101Scf11273g00003, Peinf101Scf11273g00005, Peinf101Scf11273g00011, Peinf101Scf11273g00043, Peinf101Scf11273g00049, Peinf101Scf11322g00023, Peinf101Scf11339g00007, Peinf101Scf11385g00004, Peinf101Scf11387g00001, Peinf101Scf11408g00010, Peinf101Scf11453g00002, Peinf101Scf11670g00006, Peinf101Scf11679g00004, Peinf101Scf11796g00001, Peinf101Scf11796g00009,
Peinf101Scf11987g00003, Peinf101Scf11987g00014, Peinf101Scf12268g00001, Peinf101Scf12314g00002, Peinf101Scf12437g00002, Peinf101Scf12521g00003, Peinf101Scf12610g00001, Peinf101Scf12627g00003, Peinf101Scf12821g00007, Peinf101Scf12909g00003, Peinf101Scf12926g00002, Peinf101Scf13018g00004, Peinf101Scf13018g00005, Peinf101Scf13076g00003, Peinf101Scf13152g00001, Peinf101Scf13249g00004, Peinf101Scf13266g00003, Peinf101Scf13308g00002, Peinf101Scf13333g00006, Peinf101Scf13496g00003, Peinf101Scf13788g00001, Peinf101Scf13854g00006, Peinf101Scf13854g00007, Peinf101Scf13917g00004, Peinf101Scf14222g00006,
Peinf101Scf14222g00007, Peinf101Scf14309g00004, Peinf101Scf14309g00011, Peinf101Scf14322g00001, Peinf101Scf14352g00005, Peinf101Scf14446g00004, Peinf101Scf14461g00003, Peinf101Scf14535g00016, Peinf101Scf14535g00023, Peinf101Scf14616g00002, Peinf101Scf14618g00004, Peinf101Scf14629t00001, Peinf101Scf14655g00001, Peinf101Scf14700g00004, Peinf101Scf14789g00003, Peinf101Scf14835g00003, Peinf101Scf15047g00004, Peinf101Scf15154g00003, Peinf101Scf15165g00007, Peinf101Scf15165g00012, Peinf101Scf15191g00001, Peinf101Scf15219g00003, Peinf101Scf15337g00003, Peinf101Scf15421g00007, Peinf101Scf15564g00009,
Peinf101Scf15564g00010, Peinf101Scf15634g00003, Peinf101Scf15634g00004, Peinf101Scf15687g00001, Peinf101Scf15722g00003, Peinf101Scf15726g00001, Peinf101Scf15916g00001, Peinf101Scf15916g00005, Peinf101Scf15958g00004, Peinf101Scf16260g00004, Peinf101Scf16370g00002, Peinf101Scf16458g00003, Peinf101Scf16478g00004, Peinf101Scf16850g00004, Peinf101Scf16889g00004, Peinf101Scf16891g00005, Peinf101Scf17157g00001, Peinf101Scf17201g00002, Peinf101Scf17340g00002, Peinf101Scf17340g00007, Peinf101Scf17433g00001, Peinf101Scf17474g00003, Peinf101Scf17557g00003, Peinf101Scf17605g00003, Peinf101Scf17659g00001,
Peinf101Scf17759g00005, Peinf101Scf17890g00003, Peinf101Scf17931g00003, Peinf101Scf17965g00006, Peinf101Scf18306g00001, Peinf101Scf18460g00002, Peinf101Scf18483g00002, Peinf101Scf18493g00002, Peinf101Scf18795g00004, Peinf101Scf18903g00001, Peinf101Scf18978g00005, Peinf101Scf19518g00004, Peinf101Scf19550t00001, Peinf101Scf19550t00002, Peinf101Scf19551g00004, Peinf101Scf19669g00009, Peinf101Scf19669t00001, Peinf101Scf19669t00002, Peinf101Scf19669t00003, Peinf101Scf19669t00005, Peinf101Scf19720t00001, Peinf101Scf19860g00001, Peinf101Scf19860g00002, Peinf101Scf20116g00003, Peinf101Scf20152g00005,
Peinf101Scf20152t00001, Peinf101Scf20162t00001, Peinf101Scf20273g00003, Peinf101Scf20280g00001, Peinf101Scf20603g00001, Peinf101Scf20661g00001, Peinf101Scf20713t00001, Peinf101Scf20742g00001, Peinf101Scf20745g00005, Peinf101Scf20780t00001, Peinf101Scf20790g00003
